# Protein modification > acetylation > NatB N-terminal acetylase complex > catalytic component NAA20

Organism: Triticum dicoccoides
Source: MapMan bin assignment (PLAZA 5.0)

Genes assigned to this bin (1):
- LOC119294742 (N-terminal acetyltransferase B complex catalytic subunit NAA20)

Identifier: 18.2.2.1
Parent bin: Protein modification > acetylation > NatB N-terminal acetylase complex
